A KEGG organism pathway
Organism: Colwellia psychrerythraea (Prokaryotes > Bacteria > other Gammaproteobacteria > Colwellia)
Genes are placed on KEGG's reference pathway by orthology. The organism may not use every step.

## Reaction sequence 1
Step 1: Acetyl-CoA <=> Acetyl phosphate. Acetyl-CoA + Orthophosphate <=> CoA + Acetyl phosphate (R00230, EC 2.3.1.8). Catalysed by phosphate acetyltransferase: pta (CPS_3177).
Step 2: Acetyl phosphate <=> Acetate. ATP + Acetate <=> ADP + Acetyl phosphate (R00315, EC 2.7.2.1). Catalysed by acetate kinase: ackA (CPS_3176).

## Reaction sequence 2 (genes listed for only part of it)
Step 1: Acetyl-CoA => Pyruvate. Reaction R01196 or R10866. No gene is listed for this step.
Step 2: Pyruvate => Phosphoenolpyruvate. ATP + Pyruvate + H2O <=> AMP + Phosphoenolpyruvate + Orthophosphate (R00199, EC 2.7.9.2). Catalysed by pyruvate, water dikinase: ppsA (CPS_3011).
Step 3: Phosphoenolpyruvate => Oxaloacetate. Reaction R00345. No gene is listed for this step.
Step 4: Oxaloacetate => (S)-Malate. (S)-Malate + NAD+ <=> Oxaloacetate + NADH + H+ (R00342, EC 1.1.1.37). Catalysed by malate dehydrogenase: mdh (CPS_4514).
Step 5: (S)-Malate <=> Fumarate. (S)-Malate <=> Fumarate + H2O (R01082, EC 4.2.1.2). Catalysed by fumarate hydratase, class I: CPS_3613.
Step 6: Fumarate <=> Succinate. Quinone + Succinate <=> Hydroquinone + Fumarate (R02164, EC 1.3.5.1). Catalysed by succinate dehydrogenase flavoprotein subunit: sdhA (CPS_2217); succinate dehydrogenase iron-sulfur subunit: sdhB (CPS_2218); succinate dehydrogenase cytochrome b subunit: sdhC (CPS_2215); succinate dehydrogenase membrane anchor subunit: sdhD (CPS_2216).
Step 7: Succinate => Succinyl-CoA. ATP + Succinate + CoA <=> ADP + Orthophosphate + Succinyl-CoA (R00405, EC 6.2.1.5). Catalysed by succinyl-CoA synthetase alpha subunit: sucD (CPS_2222); succinyl-CoA synthetase beta subunit: sucC (CPS_2221).
Step 8: Succinyl-CoA => 2-Oxoglutarate. Reaction R01197. No gene is listed for this step.
Step 9: 2-Oxoglutarate => Isocitrate. Isocitrate + NADP+ <=> 2-Oxoglutarate + CO2 + NADPH + H+ (R00267, EC 1.1.1.42). Catalysed by isocitrate dehydrogenase: CPS_1354, icd (CPS_2896), CPS_2897.
Step 10: Isocitrate => cis-Aconitate. Isocitrate <=> cis-Aconitate + H2O (R01900, EC 4.2.1.3). Catalysed by aconitate hydratase 2 / 2-methylisocitrate dehydratase: acnB (CPS_4800), CPS_4802.
Step 11: cis-Aconitate => Citrate. Citrate <=> cis-Aconitate + H2O (R01325, EC 4.2.1.3). Catalysed by aconitate hydratase 2 / 2-methylisocitrate dehydratase: acnB, CPS_4802.
Step 12: Citrate => (3S)-Citryl-CoA. Reaction R01322. No gene is listed for this step.
Step 13: (3S)-Citryl-CoA => Oxaloacetate + Acetyl-CoA. Reaction R00354. No gene is listed for this step.

## Further reactions
* Acetyl-CoA => Malonyl-CoA. ATP + Acetyl-CoA + HCO3- <=> ADP + Orthophosphate + Malonyl-CoA (R00742, EC 6.4.1.2). Catalysed by acetyl-CoA carboxylase, biotin carboxylase subunit: accC (CPS_0946); acetyl-CoA carboxylase carboxyl transferase subunit alpha: accA (CPS_1571); acetyl-CoA carboxylase carboxyl transferase subunit beta: accD (CPS_3802); acetyl-CoA carboxylase biotin carboxyl carrier protein: accB (CPS_0947).
* Acetoacetyl-CoA => Acetyl-CoA. 2 Acetyl-CoA <=> CoA + Acetoacetyl-CoA (R00238, EC 2.3.1.9). Catalysed by acetyl-CoA C-acetyltransferase: CPS_1605, CPS_2626.
* 10-Formyltetrahydrofolate => 5,10-Methenyltetrahydrofolate. 5,10-Methenyltetrahydrofolate + H2O <=> 10-Formyltetrahydrofolate + H+ (R01655, EC 3.5.4.9). Catalysed by methylenetetrahydrofolate dehydrogenase (NADP+) / methenyltetrahydrofolate cyclohydrolase: folD1 (CPS_3133), folD2 (CPS_3791).
* 5,10-Methenyltetrahydrofolate => 5,10-Methylenetetrahydrofolate. 5,10-Methylenetetrahydrofolate + NADP+ <=> 5,10-Methenyltetrahydrofolate + NADPH (R01220, EC 1.5.1.5). Catalysed by methylenetetrahydrofolate dehydrogenase (NADP+) / methenyltetrahydrofolate cyclohydrolase: folD1, folD2.
* Acetate => Acetyl-CoA. ATP + Acetate + CoA <=> AMP + Diphosphate + Acetyl-CoA (R00235, EC 6.2.1.1). Catalysed by acetyl-CoA synthetase: acs (CPS_3955).

## Compounds on the reference map, across all species
CO2; Pyruvate; Acetyl-CoA; 2-Oxoglutarate; Acetate; Oxaloacetate; Succinate; Glyoxylate; Formate; Phosphoenolpyruvate; Malonyl-CoA; Succinyl-CoA; Propanoyl-CoA; Tetrahydrofolate; Fumarate; 5,10-Methylenetetrahydrofolate; (S)-Malate; Citrate; 3-Oxopropanoate; Acetyl phosphate; Succinate semialdehyde; 10-Formyltetrahydrofolate; CO; HCO3-; Isocitrate; Acetoacetyl-CoA; cis-Aconitate; 5-Methyltetrahydrofolate; 5,10-Methenyltetrahydrofolate; (3S)-Citryl-CoA; (S)-Methylmalonyl-CoA; Crotonoyl-CoA; Propenoyl-CoA; 4-Hydroxybutanoic acid; (3S)-Citramalyl-CoA; 3-Hydroxypropanoate; (S)-3-Hydroxybutanoyl-CoA; (R)-Methylmalonyl-CoA; L-Malyl-CoA; 3-Hydroxypropionyl-CoA; L-erythro-3-Methylmalyl-CoA; 2-Methylfumaryl-CoA; 4-Hydroxybutyryl-CoA; 3-Methylfumaryl-CoA

Name of this pathway: Carbon fixation pathways in prokaryotes - Colwellia psychrerythraea
KEGG pathway cps00720
Class: Metabolism > Energy metabolism

Carbon fixation is an important pathway for autotrophs living in various environments. Plants and cyanobacteria fix CO2 as organic compounds using solar energy mainly by the reductive pentose phosphate cycle (also called Calvin cycle, Calvin-Benson cycle, or Calvin-Benson-Bassham cycle). There are, at least, five additional carbon fixation pathways known to exist in autotrophic bacteria and archaea, which differ in reducing compounds, energy source, and oxygen sensitivity of enzymes. (i) The reductive citric acid cycle (Arnon-Buchanan cycle) is found in microaerophiles and anaerobes, such as green sulfur bacteria. In one complete turn of this cycle, four molecules of CO2 are fixed by the enzymes that are sensitive to oxygen, resulting in the production of one molecule of oxaloacetate, which is itself an intermediate of the cycle. (ii) The reductive acetyl-CoA pathway (Wood-Ljungdahl pathway) is found in strictly anaerobic bacteria and archaea (Proteobacteria, Planctomycetes, Spirochaetes, and Euryarchaeota), some of which are methane-forming. A bifunctional enzyme, carbon monoxide dehydrogenase/acetyl-CoA synthase, catalyzes the reactions from CO2 to CO and from CO2 to a methyl group, and then to generate acetyl-CoA. (iii) The 3-hydroxypropionate bicycle is found in some green non-sulphur bacteria of the family Chloroflexaceae. In one complete turn of this bicycle, three molecules of bicarbonate are converted into one molecule of pyruvate. In addition, this bicycle provides the secondary benefit of useful intermediates for biosynthesis: acetyl-CoA, glyoxylate, and succinyl-CoA. (iv) The hydroxypropionate-hydroxybutyrate cycle is found in aerobic Crenarchaeota, Acidianus, Metallosphaera, and Sulfolobales. Some of the intermediates and the carboxylation reactions are the same as in the 3-hydroxypropionate bicycle. One complete turn of this cycle generates two molecules of acetyl-CoA, one of which is reutilized in the the cycle and the other is removed for cell material biosynthesis. (v) The dicarboxylate-hydroxybutyrate cycle was named after its intermediates: succinate (a kind of dicarboxylate) and hydroxybutyrate. This cycle has been found only in Ignicoccus hospitals, a strictly anaerobic hyperthermophilic archaea. Recent genome study suggests that this cycle may exist in Desulfurococcales (to which Ignicoccus belongs) and Thermoproteales (a taxon close to the origin of archaea). The first half of the cycle, from acetyl-CoA to succinate-CoA, corresponds to the reductive citric acid cycle and the latter half of the cycle, from succinate-CoA to two molecules of acetyl-CoA, corresponds to the hydroxypropionate-hydroxybutyrate cycle.

## Modules complete in this genome
* Phosphate acetyltransferase-acetate kinase pathway, acetyl-CoA => acetate (M00579)

## Related pathways
* Carbon fixation by Calvin cycle
